Protein sumoylation in Trichoderma arundinaceum

Class: Protein modification. Proteins placed by automatic annotation (unreviewed entries).

Other members. Genes: TARUN_10008 (A0A395N8Q0), TARUN_3982 (A0A395NQG8), TARUN_896 (A0A395NZ09)
